Lus10005428.g targets
Linum usitatissimum, PlantRegMap

Targets with a motif in a conserved element (69):
Lus10001751.g, Lus10002021.g, Lus10002854.g, Lus10002860.g, Lus10002905.g, Lus10004273.g, Lus10004641.g, Lus10005850.g, Lus10006460.g, Lus10008508.g, Lus10008509.g, Lus10008616.g, Lus10009656.g, Lus10010520.g, Lus10010789.g, Lus10011671.g, Lus10011976.g, Lus10012230.g, Lus10012655.g, Lus10012899.g, Lus10014115.g, Lus10014260.g, Lus10014565.g, Lus10014963.g, Lus10015237.g,
Lus10015398.g, Lus10016555.g, Lus10017412.g, Lus10017610.g, Lus10017919.g, Lus10018094.g, Lus10018582.g, Lus10018618.g, Lus10019159.g, Lus10019239.g, Lus10019367.g, Lus10020241.g, Lus10021503.g, Lus10021945.g, Lus10022009.g, Lus10022352.g, Lus10022447.g, Lus10022543.g, Lus10022547.g, Lus10022604.g, Lus10023795.g, Lus10025192.g, Lus10025287.g, Lus10025960.g, Lus10026998.g,
Lus10027835.g, Lus10028067.g, Lus10028668.g, Lus10029409.g, Lus10033010.g, Lus10034287.g, Lus10036333.g, Lus10036605.g, Lus10037134.g, Lus10038942.g, Lus10039596.g, Lus10039813.g, Lus10040239.g, Lus10040823.g, Lus10041862.g, Lus10042256.g, Lus10042629.g, Lus10043017.g, Lus10043384.g
